RNA biosynthesis > transcriptional regulation > C2C2 transcription factor superfamily
Physcomitrium patens, MapMan bin assignment (PLAZA 5.0)

Identifier: 15.5.1
Parent bin: RNA biosynthesis > transcriptional regulation
Child terms with annotated genes: RNA biosynthesis > transcriptional regulation > C2C2 transcription factor superfamily > transcription factor (BBX-DBB) (7); RNA biosynthesis > transcriptional regulation > C2C2 transcription factor superfamily > transcription factor (BBX-CO) (17); RNA biosynthesis > transcriptional regulation > C2C2 transcription factor superfamily > GATA trancription factor families (14); RNA biosynthesis > transcriptional regulation > C2C2 transcription factor superfamily > transcription factor (DOF) (27)

RNA biosynthesis > transcriptional regulation > C2C2 transcription factor superfamily > transcription factor (BBX-DBB) (7):
LOC112272762, LOC112274395, LOC112275307, LOC112285039, LOC112288151, LOC112291919, LOC112294745

RNA biosynthesis > transcriptional regulation > C2C2 transcription factor superfamily > transcription factor (BBX-CO) (17):
- LOC112272859 (zinc finger protein CONSTANS-LIKE 6)
- LOC112288529 (zinc finger protein CONSTANS-LIKE 3)
- LOC112291910 (zinc finger protein CONSTANS-LIKE 10)
- LOC112284689 (zinc finger protein CONSTANS-LIKE 16)
- LOC112295302 (zinc finger protein CONSTANS-LIKE 7)
- LOC112285848 (zinc finger protein CONSTANS-LIKE 6)
- LOC112282518 (zinc finger protein CONSTANS-LIKE 10)
- LOC112294419 (zinc finger protein CONSTANS-LIKE 9)
- LOC112284672 (zinc finger protein CONSTANS-LIKE 3)
- LOC112280450 (zinc finger protein CONSTANS-LIKE 16)
- LOC112283434 (zinc finger protein CONSTANS-LIKE 9)
- LOC112290217 (zinc finger protein CONSTANS-LIKE 16)
- LOC112289736 (zinc finger protein CONSTANS-LIKE 16)
- LOC112295793 (zinc finger protein CONSTANS-LIKE 7)
- LOC112279182 (zinc finger protein CONSTANS-LIKE 3)
- LOC112281290 (zinc finger protein CONSTANS-LIKE 6)
- LOC112275266 (zinc finger protein CONSTANS-LIKE 16)

RNA biosynthesis > transcriptional regulation > C2C2 transcription factor superfamily > GATA trancription factor families (14):
LOC112273494, LOC112273541, LOC112274534, LOC112274736, LOC112275248, LOC112276892, LOC112278936, LOC112284501, LOC112285892, LOC112287282, LOC112287752, LOC112291786, LOC112294201, LOC112295513

RNA biosynthesis > transcriptional regulation > C2C2 transcription factor superfamily > transcription factor (DOF) (27):
- LOC112272652 (uncharacterized LOC112272652)
- LOC112275240 (uncharacterized LOC112275240)
- LOC112278168 (uncharacterized LOC112278168)
- LOC112279878 (uncharacterized LOC112279878)
- LOC112280065 (uncharacterized LOC112280065)
- LOC112281500 (uncharacterized LOC112281500)
- LOC112287144 (uncharacterized LOC112287144)
- LOC112289803 (uncharacterized LOC112289803)
- LOC112290457 (uncharacterized LOC112290457)
- LOC112290699 (uncharacterized LOC112290699)
- LOC112291320 (uncharacterized LOC112291320)
- LOC112292442 (uncharacterized LOC112292442)
- LOC112293229 (uncharacterized LOC112293229)
- LOC112293691 (uncharacterized LOC112293691)
- LOC112294204 (uncharacterized LOC112294204)
- LOC112294633 (uncharacterized LOC112294633)
- LOC112294638 (uncharacterized LOC112294638)
- Pp3c10_25160
- Pp3c14_21520
- Pp3c17_18340
- Pp3c17_18350
- Pp3c1_1300
- Pp3c2_26790
- Pp3c2_26900
- Pp3c5_14440
- Pp3c6_13355
- Pp3c6_13360
